Organism: Streptomyces luteogriseus. Proteins placed by automatic annotation (unreviewed entries).

Member: aldose 1-epimerase (EC 5.1.3.3). Genes: BJ965_005352 (A0A7W7DT05), BJ965_005372 (A0A7W7GLC6)
  alpha-D-glucose = beta-D-glucose [RHEA:10264]

Pathway: hexose metabolism (carbohydrate metabolism) in Streptomyces luteogriseus.
